One subsystem of 1965230.3 (emmamglass/ProbioticsAndWomensHealth), a genome-scale metabolic model of Saezia sanguinis: 12 reactions and 11 genes.
The model file names no subsystems; reactions are grouped by the subsystem or pathway that their identifiers have in BiGG, VMH, KEGG or MetaCyc, so a group may be only a fragment of its pathway.
The model names genes by KEGG entries, such as bhz:ACR54_02733. These are probably homologs, not this organism's own genes.

1. (5-Glutamyl)-peptide:amino-acid 5-glutamyltransferase, EC 2.3.2.2
   R-S-Glutathione + H2O <-> R-S-Cysteinylglycine + L-Glutamate  (cytosol)
   Genes: bhz:ACR54_02733

2. Gamma-Glutamylcysteine Synthetase, EC 6.3.2.2
   L-Cysteine + ATP + L-Glutamate -> gamma-Glutamylcysteine + ADP + Phosphate + H+  (cytosol)
   Genes: lih:L63ED372_02264

3. Glutathione Synthase, EC 6.3.2.3
   ATP + Glycine + gamma-Glutamylcysteine -> ADP + Phosphate + GSH + H+  (cytosol)
   Genes: hyb:Q5W_24575

4. Glutathione:L-Amino-Acid 5-Glutamyltransferase, EC 2.3.2.2
   GSH + L-Amino acid <-> (5-L-Glutamyl)-L-amino acid + Cys-Gly  (cytosol)
   Genes: bhz:ACR54_02733

5. Glutathione Gamma-Glutamylaminopeptidase, EC 2.3.2.2, 3.4.19.13
   H2O + GSH <-> L-Glutamate + Cys-Gly  (cytosol)
   Genes: bhz:ACR54_02733

6. L-cysteinylglycine dipeptidase, EC 3.4.11.1, 3.4.11.2, 3.4.11.23
   H2O + Cys-Gly <-> Glycine + L-Cysteine  (cytosol)
   Genes: pna:Pnap_2169 or xyk:GT347_04960

7. Cytosol Aminopeptidase, EC 3.4.11.1, 3.4.11.2, 3.4.11.23
   H2O + R-S-Cysteinylglycine <-> Glycine + R-S-Alanine  (cytosol)
   Genes: pna:Pnap_2169 or xyk:GT347_04960

8. gamma-L-Glutamyl-L-cysteinyl-glycine:spermidine ligase (ADP-forming), EC 6.3.1.8, 6.3.1.9
   ATP + GSH + Spermidine -> Glutathionylspermidine + ADP + Phosphate + H+  (cytosol)
   Genes: hpit:NCTC13334_00926

9. gamma-L-Glutamyl-L-cysteinyl-glycine:spermidine amidase, EC 3.5.1.-, 3.5.1.78
   H2O + Glutathionylspermidine <-> GSH + Spermidine  (cytosol)
   Genes: hpit:NCTC13334_00926

10. GLUTATHIONE PEROXIDASE 6, EC 1.11.1.9
   H2O2 + 2 GSH -> 2 H2O + Oxidized glutathione  (cytosol)
   Genes: pur:AOC03_02790

11. Isocitrate Dehydrogenase (Nadp+), EC 1.1.1.42
   NADP + Isocitrate -> NADPH + CO2 + 2-Oxoglutarate  (cytosol)
   Genes: vap:Vapar_2649

12. S-adenosylmethioninamine:cadaverine 3-aminopropyltransferase, EC 2.5.1.16
   Cadaverine + S-Adenosylmethioninamine <-> Aminopropylcadaverine + H+ + 5-Methylthioadenosine  (cytosol)
   Genes: otk:C6570_13920 or nek:CGZ77_04345 or dat:HRM2_06250

Subsystem: Glutathione metabolism